(S)-allantoin degradation in Aureimonas phyllosphaerae

Class: Nitrogen metabolism. Proteins placed by automatic annotation (unreviewed entries).

Member: ureidoglycolate lyase (EC 4.3.2.3). Genes: allA (GGR05_002532, A0A7W6FUQ9)
  (S)-ureidoglycolate = urea + glyoxylate [RHEA:11304]
